AGORA2 Fusobacterium perfoetens ATCC 29250: Pentose phosphate pathway
Organism: Fusobacterium perfoetens ATCC 29250
11 reactions and 14 genes.

reaction | equation | compartment | EC | gene rule | PMID
2-Deoxy-D-ribose-5-phosphate acetaldehyde-lyase | 2-deoxy-D-ribose 5-phosphate(2-) ⇌ Acetaldehyde + Glyceraldehyde 3-phosphate | cytosol | 4.1.2.4 | deoC [T364_RS0101255] | -
2-dehydro-3-deoxy-D-gluconate-6-phosphate | 2-Dehydro-3-deoxy-D-gluconate 6-phosphate ⇌ Glyceraldehyde 3-phosphate + Pyruvate | cytosol | 4.1.2.14 | T364_RS0100220 and T364_RS0100220 | -
Transaldolase | Glyceraldehyde 3-phosphate + Sedoheptulose 7-phosphate ⇌ D-Erythrose 4-phosphate + D-Fructose 6-phosphate | cytosol | 2.2.1.2 | T364_RS0106465 or fsa [T364_RS0101250] | -
Sedoheptulose 1,7-bisphosphate D-glyceraldehyde-3-phosphate-lyase | Sedoheptulose 1,7-bisphosphate ⇌ Dihydroxyacetone phosphate + D-Erythrose 4-phosphate | cytosol | 4.1.2.13 | T364_RS0101180 | -
Transketolase | D-Erythrose 4-phosphate + D-xylulose 5-phosphate(2-) ⇌ D-Fructose 6-phosphate + Glyceraldehyde 3-phosphate | cytosol | 2.2.1.1 | (T364_RS0101245 or T364_RS0105460) or (T364_RS0101240 or T364_RS0105455) | -
Transketolase | alpha-D-Ribose 5-phosphate + D-xylulose 5-phosphate(2-) ⇌ Glyceraldehyde 3-phosphate + Sedoheptulose 7-phosphate | cytosol | 2.2.1.1 | (T364_RS0105460 or T364_RS0101245) or (T364_RS0101240 or T364_RS0105455) | -
ATPSedoheptulose 7-phosphate 1-phosphotransferase | ATP + Sedoheptulose 7-phosphate → ADP + H+ + Sedoheptulose 1,7-bisphosphate | cytosol | 2.7.1.11 | pfkA [T364_RS0109905] | -
gluconokinase | ATP + D-gluconate → 6-Phospho-D-gluconate + ADP + H+ | cytosol | 2.7.1.12 | T364_RS10400 | -
Phosphoribosylpyrophosphate Synthetase | ATP + alpha-D-Ribose 5-phosphate ⇌ AMP + H+ + 5-Phospho-alpha-D-ribose 1-diphosphate | cytosol | 2.7.6.1 | T364_RS0100835 | -
Ribose-5-Phosphate Isomerase | alpha-D-Ribose 5-phosphate ⇌ D-ribulose 5-phosphate(2-) | cytosol | 5.3.1.6 | rpiB [T364_RS0106395] | -
Ribulose 5-Phosphate 3-Epimerase | D-ribulose 5-phosphate(2-) ⇌ D-xylulose 5-phosphate(2-) | cytosol | 5.1.3.1 | rpe [T364_RS0109985] | -